Organism: Deinococcus arenae. Proteins placed by automatic annotation (unreviewed entries).

Member: pyridoxal 5'-phosphate synthase (glutamine hydrolyzing) (EC 4.3.3.6). Genes: pdxS (GCM10008956_09670, A0A8H9L520)
  aldehydo-D-ribose 5-phosphate + D-glyceraldehyde 3-phosphate + L-glutamine = pyridoxal 5'-phosphate + L-glutamate + phosphate + 3 H2O + H(+) [RHEA:31507]
Member: pyridoxal 5'-phosphate synthase (glutamine hydrolyzing) (EC 4.3.3.6); glutaminase (EC 3.5.1.2). Genes: pdxT (GCM10008956_09660, A0A8H9L7K2)
  aldehydo-D-ribose 5-phosphate + D-glyceraldehyde 3-phosphate + L-glutamine = pyridoxal 5'-phosphate + L-glutamate + phosphate + 3 H2O + H(+) [RHEA:31507]
  L-glutamine + H2O = L-glutamate + NH4(+) [RHEA:15889]

Pathway: pyridoxal 5'-phosphate biosynthesis (cofactor biosynthesis) in Deinococcus arenae.
